One subsystem of AGORA2 Achromobacter xylosoxidans ERR2221245, a genome-scale metabolic model of Achromobacter xylosoxidans ERR2221245, version 2.01: 10 reactions and 5 genes.

1. Beta-Ureidopropionase (D-3-Amino-Isobutanoate Forming)
   3-Ureidoisobutyrate + Water + 2 proton => D-3-Amino-isobutanoate + Carbon dioxide + Ammonium  (cytosol)
   Genes: ERR2221245.contigs.RAST.CDS.1771

2. Cytosine Deaminase, EC 3.5.4.1
   cytosine + Water + proton => Ammonium + uracil  (cytosol)
   Genes: ERR2221245.contigs.RAST.CDS.405 or ERR2221245.contigs.RAST.CDS.4656

3. 5-Methylcytosine aminohydrolase, EC 3.5.4.1
   5-Methylcytosine + Water + proton => Ammonium + Thymine  (cytosol)
   Genes: ERR2221245.contigs.RAST.CDS.405 or ERR2221245.contigs.RAST.CDS.4656

4. 5-Nucleotidase (dUMP), EC 3.1.3.5, 3.1.3.89
   dUMP + Water => Deoxyuridine + hydrogenphosphate  (cytosol)
   Genes: ERR2221245.contigs.RAST.CDS.1398 or ERR2221245.contigs.RAST.CDS.5412

5. 5-Nucleotidase (UMP), EC 3.1.3.5
   Water + UMP => hydrogenphosphate + Uridine  (cytosol)
   Genes: ERR2221245.contigs.RAST.CDS.1398

6. 5-Nucleotidase (dCMP), EC 3.1.3.5, 3.1.3.89
   dCMP + Water => Deoxycytidine + hydrogenphosphate  (cytosol)
   Genes: ERR2221245.contigs.RAST.CDS.1398

7. 5-Nucleotidase (CMP), EC 3.1.3.5, 3.1.3.91
   CMP + Water => Cytidine + hydrogenphosphate  (cytosol)
   Genes: ERR2221245.contigs.RAST.CDS.1398

8. pyrimidine nucleoside phosphorylase cytosine, EC 2.4.2.2
   cytosine + alpha-D-Ribose 1-phosphate <=> Cytidine + hydrogenphosphate  (cytosol)

9. 5-Nucleotidase (dTMP), EC 3.1.3.35, 3.1.3.5, 3.1.3.89
   dTMP + Water => hydrogenphosphate + Thymidine  (cytosol)
   Genes: ERR2221245.contigs.RAST.CDS.1398

10. B-Ureidopropionase, EC 3.5.1.6
   N-carbamoyl-beta-alaninate + Water + 2 proton => beta-alanine + Carbon dioxide + Ammonium  (cytosol)
   Genes: ERR2221245.contigs.RAST.CDS.1771

Genes: ERR2221245.contigs.RAST.CDS.1771, ERR2221245.contigs.RAST.CDS.405, ERR2221245.contigs.RAST.CDS.4656, ERR2221245.contigs.RAST.CDS.1398, ERR2221245.contigs.RAST.CDS.5412

Subsystem: Pyrimidine catabolism